Pathway: Valine, leucine and isoleucine biosynthesis - Candidatus Mycobacterium methanotrophicum
KEGG pathway mmeh00290
Organism: Candidatus Mycobacterium methanotrophicum (Prokaryotes > Bacteria > Actinomycetota > Mycobacterium)
Genes are placed on KEGG's reference pathway by orthology. The organism may not use every step.
Class: Metabolism > Amino acid metabolism

Valine/isoleucine biosynthesis, pyruvate => valine / 2-oxobutanoate => isoleucine (module M00019, complete in this genome):
1) Pyruvate => (S)-2-Acetolactate. (S)-2-Acetolactate + CO2 <=> 2 Pyruvate (R00226, EC 2.2.1.6). Catalysed by acetolactate synthase I/II/III large subunit: M5I08_21480, M5I08_23270, M5I08_05365, M5I08_05925; acetolactate synthase I/III small subunit: ilvN (M5I08_05370).
2) (S)-2-Acetolactate <=> 3-Hydroxy-3-methyl-2-oxobutanoic acid (R05071, EC 1.1.1.86). Catalysed by ketol-acid reductoisomerase: ilvC (M5I08_05375).
3) 3-Hydroxy-3-methyl-2-oxobutanoic acid <=> (R)-2,3-Dihydroxy-3-methylbutanoate. (R)-2,3-Dihydroxy-3-methylbutanoate + NADP+ <=> 3-Hydroxy-3-methyl-2-oxobutanoic acid + NADPH + H+ (R04440, EC 1.1.1.86). Catalysed by ketol-acid reductoisomerase: ilvC.
* Alternative to steps 2-3: (S)-2-Acetolactate => (R)-2,3-Dihydroxy-3-methylbutanoate. (R)-2,3-Dihydroxy-3-methylbutanoate + NADP+ <=> (S)-2-Acetolactate + NADPH + H+ (R04439, EC 1.1.1.86). Catalysed by ketol-acid reductoisomerase: ilvC.
4) (R)-2,3-Dihydroxy-3-methylbutanoate => 3-Methyl-2-oxobutanoic acid. (R)-2,3-Dihydroxy-3-methylbutanoate <=> 3-Methyl-2-oxobutanoic acid + H2O (R04441, EC 4.2.1.9). Catalysed by dihydroxy-acid dehydratase: ilvD (M5I08_23490).
5) 3-Methyl-2-oxobutanoic acid => L-Valine. L-Valine + 2-Oxoglutarate <=> 3-Methyl-2-oxobutanoic acid + L-Glutamate (R01214, EC 2.6.1.42). Catalysed by branched-chain amino acid aminotransferase: M5I08_14000.
6) New starting compound: 2-Oxobutanoate => (S)-2-Aceto-2-hydroxybutanoate. Pyruvate + 2-Oxobutanoate <=> (S)-2-Aceto-2-hydroxybutanoate + CO2 (R08648, EC 2.2.1.6). Catalysed by acetolactate synthase I/II/III large subunit: M5I08_21480, M5I08_23270, M5I08_05365, M5I08_05925; acetolactate synthase I/III small subunit: ilvN.
7) (S)-2-Aceto-2-hydroxybutanoate <=> (R)-3-Hydroxy-3-methyl-2-oxopentanoate (R05069, EC 1.1.1.86). Catalysed by ketol-acid reductoisomerase: ilvC.
8) (R)-3-Hydroxy-3-methyl-2-oxopentanoate <=> (R)-2,3-Dihydroxy-3-methylpentanoate. (R)-2,3-Dihydroxy-3-methylpentanoate + NADP+ <=> (R)-3-Hydroxy-3-methyl-2-oxopentanoate + NADPH + H+ (R05068, EC 1.1.1.86). Catalysed by ketol-acid reductoisomerase: ilvC.
9) (R)-2,3-Dihydroxy-3-methylpentanoate => (S)-3-Methyl-2-oxopentanoic acid. (R)-2,3-Dihydroxy-3-methylpentanoate <=> (S)-3-Methyl-2-oxopentanoic acid + H2O (R05070, EC 4.2.1.9). Catalysed by dihydroxy-acid dehydratase: ilvD.
10) (S)-3-Methyl-2-oxopentanoic acid => L-Isoleucine. L-Isoleucine + 2-Oxoglutarate <=> (S)-3-Methyl-2-oxopentanoic acid + L-Glutamate (R02199, EC 2.6.1.42). Catalysed by branched-chain amino acid aminotransferase: M5I08_14000.

Leucine biosynthesis, 2-oxoisovalerate => 2-oxoisocaproate (module M00432, complete in this genome):
1) 3-Methyl-2-oxobutanoic acid + Acetyl-CoA => alpha-Isopropylmalate. alpha-Isopropylmalate + CoA <=> Acetyl-CoA + 3-Methyl-2-oxobutanoic acid + H2O (R01213, EC 2.3.3.13). Catalysed by 2-isopropylmalate synthase: leuA (M5I08_01120).
2) alpha-Isopropylmalate <=> (2R,3S)-3-Isopropylmalate. alpha-Isopropylmalate <=> 2-Isopropylmaleate + H2O (R03968, EC 4.2.1.33). Catalysed by 3-isopropylmalate/(R)-2-methylmalate dehydratase large subunit: leuC (M5I08_05430); 3-isopropylmalate/(R)-2-methylmalate dehydratase small subunit: leuD (M5I08_05435). Then: (2R,3S)-3-Isopropylmalate <=> 2-Isopropylmaleate + H2O (R04001, EC 4.2.1.33). Catalysed by 3-isopropylmalate/(R)-2-methylmalate dehydratase large subunit: leuC; 3-isopropylmalate/(R)-2-methylmalate dehydratase small subunit: leuD.
3) (2R,3S)-3-Isopropylmalate => 4-Methyl-2-oxopentanoate. (2R,3S)-3-Isopropylmalate + NAD+ <=> (2S)-2-Isopropyl-3-oxosuccinate + NADH + H+ (R04426, EC 1.1.1.85). Catalysed by 3-isopropylmalate dehydrogenase: M5I08_05390. Then: 4-Methyl-2-oxopentanoate + CO2 <=> (2S)-2-Isopropyl-3-oxosuccinate (R01652). Non-enzymatic.

Isoleucine biosynthesis, pyruvate => 2-oxobutanoate (module M00535, partly present):
1) Pyruvate => (R)-2-Methylmalate. Reaction R07399. No gene is listed for this step.
2) (R)-2-Methylmalate => 2-Methylmaleate. (R)-2-Methylmalate <=> 2-Methylmaleate + H2O (R03896, EC 4.2.1.35). Catalysed by 3-isopropylmalate/(R)-2-methylmalate dehydratase large subunit: leuC; 3-isopropylmalate/(R)-2-methylmalate dehydratase small subunit: leuD.
3) 2-Methylmaleate => D-erythro-3-Methylmalate. 2-Methylmaleate + H2O <=> D-erythro-3-Methylmalate (R03898, EC 4.2.1.35). Catalysed by 3-isopropylmalate/(R)-2-methylmalate dehydratase large subunit: leuC; 3-isopropylmalate/(R)-2-methylmalate dehydratase small subunit: leuD.
4) D-erythro-3-Methylmalate => 2-Oxobutanoate. 2-Oxobutanoate + CO2 + NADH + H+ <=> D-erythro-3-Methylmalate + NAD+ (R00994, EC 1.1.1.85). Catalysed by 3-isopropylmalate dehydrogenase: M5I08_05390.

Further reactions:
* L-Threonine => 2-Oxobutanoate. L-Threonine <=> 2-Oxobutanoate + Ammonia (R00996, EC 4.3.1.19). Catalysed by threonine dehydratase: ilvA (M5I08_13015).
* 3-Methyl-2-oxobutanoic acid <=> L-Valine. L-Valine + Pyruvate <=> 3-Methyl-2-oxobutanoic acid + L-Alanine (R01215, EC 2.6.1.66). Catalysed by alanine-synthesizing transaminase: M5I08_22745.
* L-Leucine <=> 4-Methyl-2-oxopentanoate. L-Leucine + 2-Oxoglutarate <=> 4-Methyl-2-oxopentanoate + L-Glutamate (R01090, EC 2.6.1.42). Catalysed by branched-chain amino acid aminotransferase: M5I08_14000.

Compounds on the reference map, across all species:
Pyruvate; Acetyl-CoA; 2-Oxobutanoate; L-Leucine; 3-Methyl-2-oxobutanoic acid; L-Valine; L-Threonine; 4-Methyl-2-oxopentanoate; L-Isoleucine; (S)-3-Methyl-2-oxopentanoic acid; 2-Methylmaleate; alpha-Isopropylmalate; (R)-2-Methylmalate; 2-Isopropylmaleate; 3-Hydroxy-3-methyl-2-oxobutanoic acid; (2S)-2-Isopropyl-3-oxosuccinate; (R)-2,3-Dihydroxy-3-methylbutanoate; (2R,3S)-3-Isopropylmalate; (S)-2-Aceto-2-hydroxybutanoate; (R)-2,3-Dihydroxy-3-methylpentanoate; (S)-2-Acetolactate; D-erythro-3-Methylmalate; (R)-3-Hydroxy-3-methyl-2-oxopentanoate

Modules complete in this genome:
* Valine/isoleucine biosynthesis, pyruvate => valine / 2-oxobutanoate => isoleucine (M00019)
* Isoleucine biosynthesis, threonine => 2-oxobutanoate => isoleucine (M00570)
* Leucine biosynthesis, 2-oxoisovalerate => 2-oxoisocaproate (M00432)

Related pathways:
* Glycine, serine and threonine metabolism; Valine, leucine and isoleucine degradation; Pyruvate metabolism
